1-deoxy-D-xylulose 5-phosphate biosynthesis in Phycicoccus endophyticus

Class: Metabolic intermediate biosynthesis. Proteins placed by automatic annotation (unreviewed entries).

Sub-pathway: 1-deoxy-D-xylulose 5-phosphate from D-glyceraldehyde 3-phosphate and pyruvate
Step 1 of 1: 1-deoxy-D-xylulose-5-phosphate synthase (EC 2.2.1.7). Genes: dxs (H9L10_06605, A0A7G9R4U3)
  D-glyceraldehyde 3-phosphate + pyruvate + H(+) = 1-deoxy-D-xylulose 5-phosphate + CO2 [RHEA:12605]
